One subsystem of EMBL GEMs Micromonospora rhizosphaerae DSM 45431, a genome-scale metabolic model of Micromonospora rhizosphaerae DSM 45431: 3 reactions and 3 genes.
The model file names no subsystems; reactions are grouped by the subsystem or pathway that their identifiers have in BiGG, VMH, KEGG or MetaCyc, so a group may be only a fragment of its pathway.

1. Glycerate kinase, EC 2.7.1.31
   ATP + (R)-Glycerate => 3-Phospho-D-glycerate + ADP + H+  (cytosol)
   Genes: WP_091349838.1 or WP_091350096.1

2. Glycolate dehydrogenase (NAD), EC 1.1.1.79
   Glyoxylate + H+ + NADH => Glycolate + NAD+  (cytosol)
   Genes: WP_091345080.1

3. OXACOAL, EC 6.2.1.8
   ATP + CoA + Oxalate => AMP + Oxalyl-CoA + Diphosphate  (cytosol)

Genes: WP_091349838.1, WP_091350096.1, WP_091345080.1

Subsystem: Glyoxylate Metabolism